A KEGG organism pathway
Organism: Comamonas testosteroni TK102 (Prokaryotes > Bacteria > Betaproteobacteria > Comamonas)
Genes are placed on KEGG's reference pathway by orthology. The organism may not use every step.
Only part of this genome's gene assignments is listed here.

## Reaction sequence 1
1. Acetyl-CoA + Oxaloacetate <=> Citrate. Citrate + CoA <=> Acetyl-CoA + H2O + Oxaloacetate (R00351, EC 2.3.3.1, 2.3.3.5). Catalysed by citrate synthase: O987_19320; 2-methylcitrate synthase: O987_07255.
2. Citrate <=> cis-Aconitate. Citrate <=> cis-Aconitate + H2O (R01325, EC 4.2.1.3). Catalysed by aconitate hydratase 2 / 2-methylisocitrate dehydratase: O987_19965; aconitate hydratase A / 2-methylisocitrate dehydratase: O987_19870.
3. cis-Aconitate <=> Isocitrate. Isocitrate <=> cis-Aconitate + H2O (R01900, EC 4.2.1.3). Catalysed by aconitate hydratase 2 / 2-methylisocitrate dehydratase: O987_19965; aconitate hydratase A / 2-methylisocitrate dehydratase: O987_19870.
4. Isocitrate => Glyoxylate. Isocitrate <=> Succinate + Glyoxylate (R00479, EC 4.1.3.1). Catalysed by isocitrate/methylisocitrate lyase: O987_18650.
5. Acetyl-CoA + Glyoxylate <=> (S)-Malate. (S)-Malate + CoA <=> Acetyl-CoA + H2O + Glyoxylate (R00472, EC 2.3.3.9). Catalysed by malate synthase: O987_27010.
6. (S)-Malate <=> Oxaloacetate. (S)-Malate + NAD+ <=> Oxaloacetate + NADH + H+ (R00342, EC 1.1.1.37). Catalysed by malate dehydrogenase: O987_19985.

## Reaction sequence 2 (genes listed for only part of it)
1. Propanoyl-CoA => (S)-Methylmalonyl-CoA. ATP + Propanoyl-CoA + HCO3- <=> ADP + Orthophosphate + (S)-Methylmalonyl-CoA (R01859, EC 6.4.1.3). Catalysed by propionyl-CoA carboxylase alpha subunit: O987_15015; propionyl-CoA carboxylase beta subunit: O987_15020; acetyl-CoA/propionyl-CoA/long-chain acyl-CoA carboxylase, biotin carboxylase, biotin carboxyl carrier protein: O987_03110.
2. (S)-Methylmalonyl-CoA => (R)-Methylmalonyl-CoA. Reaction R02765.
3. (R)-Methylmalonyl-CoA <=> Succinyl-CoA (R00833, EC 5.4.99.2). Catalysed by methylmalonyl-CoA mutase: O987_15030.

## Further reactions
* Acetyl-CoA => Acetoacetyl-CoA. 2 Acetyl-CoA <=> CoA + Acetoacetyl-CoA (R00238, EC 2.3.1.9). Catalysed by acetyl-CoA C-acetyltransferase: O987_00130, O987_01095.
* Acetoacetyl-CoA => (R)-3-Hydroxybutanoyl-CoA. (R)-3-Hydroxybutanoyl-CoA + NADP+ <=> Acetoacetyl-CoA + NADPH + H+ (R01977, EC 1.1.1.36). Catalysed by acetoacetyl-CoA reductase: O987_15220.
* 2-Phosphoglycolate => Glycolate. 2-Phosphoglycolate + H2O <=> Glycolate + Orthophosphate (R01334, EC 3.1.3.18). Catalysed by phosphoglycolate phosphatase: O987_26420.
* Glycolate + Oxygen <=> Glyoxylate + Hydrogen peroxide (R00475, EC 1.1.3.15). Catalysed by glycolate dehydrogenase FAD-linked subunit: O987_25965; glycolate dehydrogenase FAD-binding subunit: glcE (O987_00980); glycolate dehydrogenase iron-sulfur subunit: glcF (O987_00975).
* Hydrogen peroxide => Oxygen. 2 Hydrogen peroxide <=> Oxygen + 2 H2O (R00009, EC 1.11.1.6). Catalysed by catalase: O987_17555.
* Glyoxylate + L-Glutamate => 2-Oxoglutarate + Glycine. Glycine + 2-Oxoglutarate <=> Glyoxylate + L-Glutamate (R00372, EC 2.6.1.-). Catalysed by 2-aminoadipate transaminase: O987_11575.
* Glyoxylate => Glycine. L-Alanine + Glyoxylate <=> Pyruvate + Glycine (R00369, EC 2.6.1.-). Catalysed by 2-aminoadipate transaminase: O987_11575.
* Glycine => L-Serine. 5,10-Methylenetetrahydrofolate + Glycine + H2O <=> Tetrahydrofolate + L-Serine (R00945, EC 2.1.2.1). Catalysed by glycine hydroxymethyltransferase: O987_19295.
* Hydroxypyruvate => D-Glycerate. D-Glycerate + NAD+ <=> Hydroxypyruvate + NADH + H+ (R01388, EC 1.1.1.81). Catalysed by glyoxylate/hydroxypyruvate/2-ketogluconate reductase: O987_08800.
* Hydroxypyruvate => D-Glycerate. D-Glycerate + NADP+ <=> Hydroxypyruvate + NADPH + H+ (R01392, EC 1.1.1.79, 1.1.1.81). Catalysed by glyoxylate/hydroxypyruvate/2-ketogluconate reductase: O987_08800.
* Glycine => Ammonia. Glycine + Tetrahydrofolate + NAD+ <=> 5,10-Methylenetetrahydrofolate + Ammonia + CO2 + NADH + H+ (R01221, EC 1.4.1.27). Catalysed by glycine cleavage system P protein (glycine dehydrogenase): O987_13280; dihydrolipoyl dehydrogenase: O987_13090, O987_13700; glycine cleavage system T protein (aminomethyltransferase): gcvT (O987_13295); glycine cleavage system H protein: O987_13290.
* Glyoxylate => 2-Hydroxy-3-oxopropanoate. 2 Glyoxylate <=> 2-Hydroxy-3-oxopropanoate + CO2 (R00013, EC 4.1.1.47). Catalysed by tartronate-semialdehyde synthase: O987_21635.
* Formate <=> CO2. Formate + NAD+ <=> H+ + CO2 + NADH (R00519, EC 1.17.1.9). Catalysed by formate dehydrogenase major subunit: O987_13070, O987_23145; formate dehydrogenase subunit delta: O987_23140; formate dehydrogenase subunit gamma: O987_13055.
* Glycolate <=> Glyoxylate. Glycolate + NADP+ <=> Glyoxylate + NADPH + H+ (R00465, EC 1.1.1.79). Catalysed by glyoxylate/hydroxypyruvate/2-ketogluconate reductase: O987_08800.
* Glycolate => Glyoxylate. Glycolate + Acceptor <=> Glyoxylate + Reduced acceptor (R00476, EC 1.1.99.14). Catalysed by glycolate dehydrogenase FAD-linked subunit: O987_25965; glycolate dehydrogenase FAD-binding subunit: glcE; glycolate dehydrogenase iron-sulfur subunit: glcF.
* L-Glutamate => L-Glutamine. ATP + L-Glutamate + Ammonia <=> ADP + Orthophosphate + L-Glutamine (R00253, EC 6.3.1.2). Catalysed by glutamine synthetase: glnA (O987_19435).
* Hydroxypyruvate <=> 2-Hydroxy-3-oxopropanoate (R01394, EC 5.3.1.22). Catalysed by hydroxypyruvate isomerase: O987_21630.
* D-Glycerate => 2-Phospho-D-glycerate. D-Glycerate + ATP <=> 2-Phospho-D-glycerate + ADP (R08572, EC 2.7.1.165). Catalysed by glycerate 2-kinase: O987_21645.
* Acetate => Acetyl-CoA. ATP + Acetate + CoA <=> AMP + Diphosphate + Acetyl-CoA (R00235, EC 6.2.1.1). Catalysed by acetyl-CoA synthetase: O987_08630.
* 4-Hydroxy-2-oxoglutarate <=> Pyruvate + Glyoxylate (R00470, EC 4.1.3.42). Catalysed by 2-dehydro-3-deoxyphosphogluconate aldolase / (4S)-4-hydroxy-2-oxoglutarate aldolase: O987_20360.
* N-Formylderivatives => Formate. N-Formyl-L-glutamate + H2O <=> Formate + L-Glutamate (R00525, EC 3.5.1.68). Catalysed by N-formylglutamate deformylase: O987_00845.
* N-Formylderivatives => Formate. 10-Formyltetrahydrofolate + H2O <=> Formate + Tetrahydrofolate (R00944, EC 3.5.1.10). Catalysed by formyltetrahydrofolate deformylase: purU (O987_25945).
* N-Formylderivatives => Formate. L-Formylkynurenine + H2O <=> Formate + L-Kynurenine (R01959, EC 3.5.1.9). Catalysed by arylformamidase: O987_21360.
* meso-Tartaric acid <=> 2-Hydroxy-3-oxosuccinate. meso-Tartaric acid + NAD+ <=> 2-Hydroxy-3-oxosuccinate + NADH + H+ (R02545, EC 1.1.1.93). Catalysed by tartrate dehydrogenase/decarboxylase / D-malate dehydrogenase: O987_20540.
* (R,R)-Tartaric acid <=> 2-Hydroxy-3-oxosuccinate. (R,R)-Tartaric acid + NAD+ <=> 2-Hydroxy-3-oxosuccinate + NADH + H+ (R06180, EC 1.1.1.93). Catalysed by tartrate dehydrogenase/decarboxylase / D-malate dehydrogenase: O987_20540.

The pathway described above: Glyoxylate and dicarboxylate metabolism - Comamonas testosteroni TK102
KEGG pathway ctes00630
Class: Metabolism > Carbohydrate metabolism

## Modules complete in this genome
* Glyoxylate cycle (M00012)
* Glycine cleavage system (M00621)
